A KEGG organism pathway
Organism: Takifugu rubripes (torafugu) (Eukaryotes > Animals > Fishes > other Teleostei)
The steps and any description are KEGG's general ones. This genome's genes are matched to them by orthology.

## Genes
101070513: dipeptidyl peptidase 4-like [K01278; EC 3.4.14.5]
fap (101077015): dipeptidyl peptidase 4-like [K01278; EC 3.4.14.5]
egfra (101069322): epidermal growth factor receptor [K04361; EC 2.7.10.1]
101073748: melanoma receptor tyrosine-protein kinase-like [K04361; EC 2.7.10.1]
cldn23.1 (101061109): claudin-23 [K06087]
cldn15a (101062178): claudin-15 [K06087]
101063270: claudin-10 isoform X2 [K06087]
cldn18 (101064208): claudin-18 [K06087]
cldni (101064239): claudin-4 [K06087]
cldn5a (101064656): claudin-5 [K06087]
cldn11a (101065049): claudin-11 [K06087]
cldn1 (101065380): claudin-1 [K06087]
cldn2 (101066951): claudin-14 [K06087]
cldn33b (101066964): putative claudin-24 [K06087]
cldn34a (101067187): claudin-34 [K06087]
101067711: claudin-15 isoform X2 [K06087]
cldn15la (101068555): claudin-15 [K06087]
cldnk (101068746): claudin-4 [K06087]
cldn11b (101068982): claudin-11 [K06087]
cldnd (101070141): claudin-like protein ZF-A89 [K06087]
cldn29 (101070371): claudin-4 [K06087]
cldn30c (101070604): claudin-4 [K06087]
101070637: claudin-9-like [K06087]
cldn3d (101070831): claudin-4 [K06087]
cldn3c (101071057): claudin-3 [K06087]
cldn8.2 (101071893): claudin-8 [K06087]
101072119: claudin-17 [K06087]
cldn5b (101072386): claudin-5 [K06087]
cldn10d (101072996): claudin-10 [K06087]
cldn10e (101073215): claudin-10 isoform X2 [K06087]
cldn8.1 (101073605): claudin-8 [K06087]
101074127: claudin-3 [K06087]
cldn5c (101074352): claudin-4 [K06087]
101074489: claudin-10 [K06087]
cldnf (101074578): claudin-4 [K06087]
cldn19 (101074604): claudin-19 isoform X1 [K06087]
cldn7a (101074608): claudin-7-A [K06087]
cldnj (101074797): claudin-4 isoform X2 [K06087]
cldn3a (101074865): claudin-3 [K06087]
101075086: claudin-4 [K06087]
cldn27a (101075311): claudin-4 [K06087]
cldne (101075528): claudin-4 [K06087]
101075935: claudin-19 [K06087]
cldn10l2 (101077835): claudin-10-like [K06087]
101078063: claudin-10 [K06087]
cldn7 (101078104): claudin-7 [K06087]
cldn26 (101078420): putative claudin-24 [K06087]
cldn30d (101079463): claudin-4 [K06087]
101079688: claudin-4 isoform X1 [K06087]
101079915: claudin-4 [K06087]
cldn12 (105416698): claudin-12 [K06087]
105416804: putative claudin-24 [K06087]
cldn35 (105417191): claudin-9 [K06087]
105417471: claudin-4 [K06087]
cldn20 (105418062): claudin-20 [K06087]
cldn23l (105418560): claudin-23 [K06087]
115246461: claudin-14-like [K06087]
115248182: claudin-7-A-like [K06087]
ocln1 (101061452): occludin-like isoform X1 [K06088]
oclna (101066033): occludin-like [K06088]
101068432: occludin-like [K06088]
101071307: occludin [K06088]
115247549: occludin-like [K06088]
hspg2 (101065556): basement membrane-specific heparan sulfate proteoglycan core protein isoform X1 [K06255]
101062786: CD9 antigen-like isoform X2 [K06460]
cd9a (101062841): CD9 antigen isoform X2 [K06460]
cd63 (101076636): CD63 antigen [K06497]
101061159: CD81 antigen [K06508]
101068531: CD81 antigen-like [K06508]
115248482: CD81 antigen-like [K06508]
lamp2 (101070828): lysosome-associated membrane glycoprotein 2 isoform X1 [K06528]
lamp1b (101073797): lysosome-associated membrane glycoprotein 1-like [K06528]
lamp1a (101075829): lysosome-associated membrane glycoprotein 1 [K06528]
101074475: tumor-associated calcium signal transducer 2 [K06737]
115249556: tumor-associated calcium signal transducer 2-like [K06737]
tsg101a (101079670): tumor susceptibility gene 101 protein-like isoform X2 [K12183]
chmp4b (101063168): charged multivesicular body protein 4b [K12194]
chmp4ba (101072878): charged multivesicular body protein 4b [K12194]
vps4a (101066795): vacuolar protein sorting-associated protein 4A [K12196]
vps4b (101069250): vacuolar protein sorting-associated protein 4B isoform X1 [K12196]
101077130: vacuolar protein sorting-associated protein 4B-like isoform X1 [K12196]
chmp1b (101061059): charged multivesicular body protein 1b [K12197]
chmp1a (101067023): charged multivesicular body protein 1a [K12197]
pdcd6ip (101071813): programmed cell death 6-interacting protein isoform X2 [K12200]
ldlrb (101072134): low-density lipoprotein receptor isoform X1 [K12473]
scarb1 (101072618): scavenger receptor class B member 1 isoform X1 [K13885]
slc10a1 (101062002): solute carrier family 10 (sodium/bile acid cotransporter), member 1 [K14341]
chmp7 (101077971): charged multivesicular body protein 7 [K15053]
ist1 (101064112): vacuolar protein sorting-associated protein IST1 [K19476]
tgoln2 (101068942): trans-Golgi network integral membrane protein 1 [K27870]

The pathway described above: Virion - Hepatitis viruses - Takifugu rubripes (torafugu)
KEGG pathway tru03272
Class: Genetic Information Processing > Information processing in viruses
